Alpha-ribazole biosynthesis in Desulfosoma caldarium

Class: Nucleoside biosynthesis. Proteins placed by automatic annotation (unreviewed entries).

Sub-pathway: alpha-ribazole from 5,6-dimethylbenzimidazole
Step 1 of 2: nicotinate-nucleotide--dimethylbenzimidazole phosphoribosyltransferase (EC 2.4.2.21). Genes: cobT (EDC27_1334, A0A3N1UXA4)
  5,6-dimethylbenzimidazole + nicotinate beta-D-ribonucleotide = alpha-ribazole 5'-phosphate + nicotinate + H(+) [RHEA:11196]
